Pathway: Inositol phosphate metabolism - Lytechinus variegatus (green sea urchin)
KEGG pathway lvg00562
Organism: Lytechinus variegatus (green sea urchin) (Eukaryotes > Animals > other Deuterostomes > Echinoderms)
Projected from a reference pathway through KEGG orthologs, so not all of it need apply to this organism.
Class: Metabolism > Carbohydrate metabolism

Inositol phosphate metabolism, Ins(1,3,4,5)P4 => Ins(1,3,4)P3 => myo-inositol (module M00131, complete in this genome):
1. 1D-myo-Inositol 1,3,4,5-tetrakisphosphate => 1D-myo-Inositol 1,3,4-trisphosphate. 1D-myo-Inositol 1,3,4,5-tetrakisphosphate + H2O <=> 1D-myo-Inositol 1,3,4-trisphosphate + Orthophosphate (R03430, EC 3.1.3.56). Catalysed by inositol polyphosphate 5-phosphatase INPP5A: inpp5a (121424694); inositol polyphosphate 5-phosphatase INPP5J/K: 121408447, 121408510.
2. 1D-myo-Inositol 1,3,4-trisphosphate => D-myo-Inositol 3,4-bisphosphate. 1D-myo-Inositol 1,3,4-trisphosphate + H2O <=> D-myo-Inositol 3,4-bisphosphate + Orthophosphate (R03427, EC 3.1.3.57). Catalysed by inositol polyphosphate 1-phosphatase: 121425963, 121426670.
3. D-myo-Inositol 3,4-bisphosphate => 1D-myo-Inositol 3-phosphate. D-myo-Inositol 3,4-bisphosphate + H2O <=> 1D-myo-Inositol 3-phosphate + Orthophosphate (R04372, EC 3.1.3.66). Catalysed by inositol polyphosphate-4-phosphatase: 121408449.
4. 1D-myo-Inositol 3-phosphate => myo-Inositol. 1D-myo-Inositol 3-phosphate + H2O <=> myo-Inositol + Orthophosphate (R01187, EC 3.1.3.25). Catalysed by myo-inositol-1(or 4)-monophosphatase: 121407414.

Inositol phosphate metabolism, Ins(1,3,4)P3 => phytate (module M00132, complete in this genome):
1. 1D-myo-Inositol 1,3,4-trisphosphate => 1D-myo-Inositol 1,3,4,6-tetrakisphosphate. ATP + 1D-myo-Inositol 1,3,4-trisphosphate <=> ADP + 1D-myo-Inositol 1,3,4,6-tetrakisphosphate (R03429, EC 2.7.1.159). Catalysed by inositol-1,3,4-trisphosphate 5/6-kinase / inositol-tetrakisphosphate 1-kinase: itpk1 (121419288).
2. 1D-myo-Inositol 1,3,4,6-tetrakisphosphate => 1D-myo-Inositol 1,3,4,5,6-pentakisphosphate. ATP + 1D-myo-Inositol 1,3,4,6-tetrakisphosphate <=> ADP + 1D-myo-Inositol 1,3,4,5,6-pentakisphosphate (R03478, EC 2.7.1.140). Catalysed by inositol-polyphosphate multikinase: ipmk (121432089).
3. 1D-myo-Inositol 1,3,4,5,6-pentakisphosphate => Phytic acid. Phytic acid + ADP <=> 1D-myo-Inositol 1,3,4,5,6-pentakisphosphate + ATP (R05202, EC 2.7.1.158). Catalysed by inositol-pentakisphosphate 2-kinase: 121410407.

Inositol phosphate metabolism, PI=> PIP2 => Ins(1,4,5)P3 => Ins(1,3,4,5)P4 (module M00130, partly present):
1. 1-Phosphatidyl-D-myo-inositol => 1-Phosphatidyl-1D-myo-inositol 4-phosphate. ATP + 1-Phosphatidyl-D-myo-inositol <=> ADP + 1-Phosphatidyl-1D-myo-inositol 4-phosphate (R03361, EC 2.7.1.67). Catalysed by phosphatidylinositol 4-kinase A: 121409272; phosphatidylinositol 4-kinase type 2: 121424969; phosphatidylinositol 4-kinase B: pi4kb (121426875).
2. 1-Phosphatidyl-1D-myo-inositol 4-phosphate => 1-Phosphatidyl-D-myo-inositol 4,5-bisphosphate. ATP + 1-Phosphatidyl-1D-myo-inositol 4-phosphate <=> ADP + 1-Phosphatidyl-D-myo-inositol 4,5-bisphosphate (R03469, EC 2.7.1.68). Catalysed by 1-phosphatidylinositol-4-phosphate 5-kinase: 121411268; phosphatidylinositol-4-phosphate 5-kinase-like protein 1: pip5kl1 (121428651).
3. 1-Phosphatidyl-D-myo-inositol 4,5-bisphosphate => D-myo-Inositol 1,4,5-trisphosphate. 1-Phosphatidyl-D-myo-inositol 4,5-bisphosphate + H2O <=> D-myo-Inositol 1,4,5-trisphosphate + 1,2-Diacyl-sn-glycerol (R03435, EC 3.1.4.11). Catalysed by phosphatidylinositol phospholipase C, gamma-1: 121407285, 121407348; phosphatidylinositol phospholipase C, delta: 121426180; phosphatidylinositol phospholipase C, beta: plcb4 (121418309), 121419419; phosphatidylinositol phospholipase C, epsilon: plce1 (121425582); phosphatidylinositol phospholipase C, eta: 121427179.
4. D-myo-Inositol 1,4,5-trisphosphate => 1D-myo-Inositol 1,3,4,5-tetrakisphosphate. Reaction R03433. No gene is listed for this step.

Further reactions:
  1-Phosphatidyl-D-myo-inositol => Inositol 1-phosphate. 1-Phosphatidyl-D-myo-inositol + H2O <=> Inositol 1-phosphate + 1,2-Diacyl-sn-glycerol (R03332, EC 3.1.4.11). Catalysed by phosphatidylinositol phospholipase C, gamma-1: 121407285, 121407348; phosphatidylinositol phospholipase C, delta: 121426180; phosphatidylinositol phospholipase C, beta: plcb4, 121419419; phosphatidylinositol phospholipase C, epsilon: plce1; phosphatidylinositol phospholipase C, eta: 121427179.
  Inositol 1-phosphate => myo-Inositol. Inositol 1-phosphate + H2O <=> myo-Inositol + Orthophosphate (R01185, EC 3.1.3.25). Catalysed by myo-inositol-1(or 4)-monophosphatase: 121407414.
  myo-Inositol <=> 2,4,6/3,5-Pentahydroxycyclohexanone. myo-Inositol + NAD+ <=> 2,4,6/3,5-Pentahydroxycyclohexanone + NADH + H+ (R01183, EC 1.1.1.18). Catalysed by myo-inositol 2-dehydrogenase / D-chiro-inositol 1-dehydrogenase: 121427261, 121427764.
  3-Oxopropanoate => Acetyl-CoA. 3-Oxopropanoate + CoA + NAD+ <=> Acetyl-CoA + CO2 + NADH + H+ (R00705, EC 1.2.1.18, 1.2.1.27). Catalysed by malonate-semialdehyde dehydrogenase (acetylating) / methylmalonate-semialdehyde dehydrogenase: aldh6a1 (121418559).
  3-Oxopropanoate => Acetyl-CoA. 3-Oxopropanoate + CoA + NADP+ <=> Acetyl-CoA + CO2 + NADPH + H+ (R00706, EC 1.2.1.18). Catalysed by malonate-semialdehyde dehydrogenase (acetylating) / methylmalonate-semialdehyde dehydrogenase: aldh6a1.
  Glycerone phosphate => D-Glyceraldehyde 3-phosphate. D-Glyceraldehyde 3-phosphate <=> Glycerone phosphate (R01015, EC 5.3.1.1). Catalysed by triosephosphate isomerase (TIM): 121427447.
  myo-Inositol => D-Glucuronate. myo-Inositol + Oxygen <=> D-Glucuronate + H2O (R01184, EC 1.13.99.1). Catalysed by inositol oxygenase: miox (121408200).
  myo-Inositol => 1-Phosphatidyl-D-myo-inositol. CDP-diacylglycerol + myo-Inositol <=> CMP + 1-Phosphatidyl-D-myo-inositol (R01802, EC 2.7.8.11). Catalysed by CDP-diacylglycerol--inositol 3-phosphatidyltransferase: cdipt (121408933).
  1-Phosphatidyl-D-myo-inositol => 1-Phosphatidyl-1D-myo-inositol 3-phosphate. ATP + 1-Phosphatidyl-D-myo-inositol <=> ADP + 1-Phosphatidyl-1D-myo-inositol 3-phosphate (R03362, EC 2.7.1.137, 2.7.1.154). Catalysed by phosphatidylinositol 3-kinase: pik3c3 (121415340); phosphatidylinositol-4-phosphate 3-kinase: 121421518.
  1-Phosphatidyl-1D-myo-inositol 3-phosphate => 1-Phosphatidyl-D-myo-inositol. 1-Phosphatidyl-1D-myo-inositol 3-phosphate + H2O <=> 1-Phosphatidyl-D-myo-inositol + Orthophosphate (R03363, EC 3.1.3.67). Catalysed by phosphatidylinositol-3,4,5-trisphosphate 3-phosphatase and dual-specificity protein phosphatase PTEN: 121431612, 121432007.
  Phosphatidylinositol-3,4,5-trisphosphate => 1-Phosphatidyl-D-myo-inositol 4,5-bisphosphate. Phosphatidylinositol-3,4,5-trisphosphate + H2O <=> 1-Phosphatidyl-D-myo-inositol 4,5-bisphosphate + Orthophosphate (R04513, EC 3.1.3.67). Catalysed by phosphatidylinositol-3,4,5-trisphosphate 3-phosphatase and dual-specificity protein phosphatase PTEN: 121431612, 121432007.
  1-Phosphatidyl-D-myo-inositol 4,5-bisphosphate => 1-Phosphatidyl-1D-myo-inositol 4-phosphate. 1-Phosphatidyl-D-myo-inositol 4,5-bisphosphate + H2O <=> 1-Phosphatidyl-1D-myo-inositol 4-phosphate + Orthophosphate (R04404, EC 3.1.3.36). Catalysed by inositol polyphosphate 5-phosphatase INPP5B/F: 121413800, 121414068; inositol polyphosphate 5-phosphatase INPP5E: 121428761; synaptojanin: 121417448, 121417488.
  1-Phosphatidyl-1D-myo-inositol 4-phosphate => 1-Phosphatidyl-1D-myo-inositol 3,4-bisphosphate. ATP + 1-Phosphatidyl-1D-myo-inositol 4-phosphate <=> ADP + 1-Phosphatidyl-1D-myo-inositol 3,4-bisphosphate (R05795, EC 2.7.1.154). Catalysed by phosphatidylinositol-4-phosphate 3-kinase: 121421518.
  1-Phosphatidyl-1D-myo-inositol 3,4-bisphosphate => 1-Phosphatidyl-1D-myo-inositol 3-phosphate. 1-Phosphatidyl-1D-myo-inositol 3,4-bisphosphate + H2O <=> 1-Phosphatidyl-1D-myo-inositol 3-phosphate + Orthophosphate (R07299, EC 3.1.3.66). Catalysed by inositol polyphosphate-4-phosphatase: 121408449.
  1-Phosphatidyl-1D-myo-inositol 3,5-bisphosphate => 1-Phosphatidyl-1D-myo-inositol 5-phosphate. 1-Phosphatidyl-1D-myo-inositol 3,5-bisphosphate + H2O <=> 1-Phosphatidyl-1D-myo-inositol 5-phosphate + Orthophosphate (R10928, EC 3.1.3.95). Catalysed by myotubularin-related protein 1/2: 121423792; myotubularin-related protein 3/4: 121409290; myotubularin-related protein 6/7/8: 121411453; myotubularin-related protein 14: 121410542.
  1-Phosphatidyl-1D-myo-inositol 5-phosphate => 1-Phosphatidyl-D-myo-inositol 4,5-bisphosphate. ATP + 1-Phosphatidyl-1D-myo-inositol 5-phosphate <=> ADP + 1-Phosphatidyl-D-myo-inositol 4,5-bisphosphate (R05803, EC 2.7.1.149). Catalysed by 1-phosphatidylinositol-5-phosphate 4-kinase: 121426216.
  1-Phosphatidyl-D-myo-inositol 4,5-bisphosphate => Phosphatidylinositol-3,4,5-trisphosphate. ATP + 1-Phosphatidyl-D-myo-inositol 4,5-bisphosphate <=> ADP + Phosphatidylinositol-3,4,5-trisphosphate (R04545, EC 2.7.1.153). Catalysed by phosphatidylinositol-4,5-bisphosphate 3-kinase catalytic subunit alpha/beta/delta: 121427190, 121427354, 121427515.
  Phosphatidylinositol-3,4,5-trisphosphate => 1-Phosphatidyl-1D-myo-inositol 3,4-bisphosphate. Phosphatidylinositol-3,4,5-trisphosphate + H2O <=> 1-Phosphatidyl-1D-myo-inositol 3,4-bisphosphate + Orthophosphate (R09827, EC 3.1.3.36, 3.1.3.86). Catalysed by inositol polyphosphate 5-phosphatase INPP5B/F: 121413800, 121414068; phosphatidylinositol-3,4,5-trisphosphate 5-phosphatase 2: 121429959; inositol polyphosphate 5-phosphatase INPP5E: 121428761; synaptojanin: 121417448, 121417488.
  1-Phosphatidyl-1D-myo-inositol 3,5-bisphosphate => 1-Phosphatidyl-1D-myo-inositol 3-phosphate. 1-Phosphatidyl-1D-myo-inositol 3,5-bisphosphate + H2O <=> 1-Phosphatidyl-1D-myo-inositol 3-phosphate + Orthophosphate (R12124, EC 3.1.3.-). Catalysed by phosphatidylinositol 3,5-bisphosphate 5-phosphatase: fig4 (121413945).
  1-Phosphatidyl-1D-myo-inositol 4-phosphate => 1-Phosphatidyl-D-myo-inositol. 1-Phosphatidyl-1D-myo-inositol 4-phosphate + H2O <=> 1-Phosphatidyl-D-myo-inositol + Orthophosphate (R11680, EC 3.1.3.-). Catalysed by phosphatidylinositol 4-phosphatase: sacm1l (121407492); phosphatidylinositol 4-phosphatase: 121424683.
  D-myo-Inositol 1,4,5-trisphosphate => 1D-myo-Inositol 1,4-bisphosphate. D-myo-Inositol 1,4,5-trisphosphate + H2O <=> 1D-myo-Inositol 1,4-bisphosphate + Orthophosphate (R03394, EC 3.1.3.56). Catalysed by inositol polyphosphate 5-phosphatase INPP5A: inpp5a; inositol polyphosphate 5-phosphatase INPP5J/K: 121408447, 121408510.
  1D-myo-Inositol 1,4-bisphosphate => myo-Inositol 4-phosphate. 1D-myo-Inositol 1,4-bisphosphate + H2O <=> myo-Inositol 4-phosphate + Orthophosphate (R03393, EC 3.1.3.57). Catalysed by inositol polyphosphate 1-phosphatase: 121425963, 121426670.
  myo-Inositol 4-phosphate => myo-Inositol. myo-Inositol 4-phosphate + H2O <=> myo-Inositol + Orthophosphate (R01186, EC 3.1.3.25). Catalysed by myo-inositol-1(or 4)-monophosphatase: 121407414.
  D-myo-Inositol 1,4,5-trisphosphate => 1D-myo-Inositol 1,4,5,6-tetrakisphosphate. ATP + D-myo-Inositol 1,4,5-trisphosphate <=> ADP + 1D-myo-Inositol 1,4,5,6-tetrakisphosphate (R05800, EC 2.7.1.151). Catalysed by inositol-polyphosphate multikinase: ipmk.
  1D-myo-Inositol 1,4,5,6-tetrakisphosphate => 1D-myo-Inositol 1,3,4,5,6-pentakisphosphate. ATP + 1D-myo-Inositol 1,4,5,6-tetrakisphosphate <=> ADP + 1D-myo-Inositol 1,3,4,5,6-pentakisphosphate (R05801, EC 2.7.1.151). Catalysed by inositol-polyphosphate multikinase: ipmk.
  1D-myo-Inositol 1,3,4,5-tetrakisphosphate => D-myo-Inositol 1,4,5-trisphosphate. 1D-myo-Inositol 1,3,4,5-tetrakisphosphate + H2O <=> D-myo-Inositol 1,4,5-trisphosphate + Orthophosphate (R03434, EC 3.1.3.62). Catalysed by multiple inositol-polyphosphate phosphatase / 2,3-bisphosphoglycerate 3-phosphatase: 121427701, 121427923.
  1D-myo-Inositol 1,3,4-trisphosphate => 1D-myo-Inositol 1,3,4,5-tetrakisphosphate. ATP + 1D-myo-Inositol 1,3,4-trisphosphate <=> ADP + 1D-myo-Inositol 1,3,4,5-tetrakisphosphate (R03428, EC 2.7.1.159). Catalysed by inositol-1,3,4-trisphosphate 5/6-kinase / inositol-tetrakisphosphate 1-kinase: itpk1.
  Phytic acid => 1-Diphosinositol pentakisphosphate. ATP + Phytic acid <=> ADP + 1-Diphosinositol pentakisphosphate (R05799, EC 2.7.4.24). Catalysed by inositol-hexakisphosphate/diphosphoinositol-pentakisphosphate 1-kinase: 121411229.
  1-Diphosinositol pentakisphosphate => 1D-myo-Inositol 1,5-bis(diphosphate) 2,3,4,6-tetrakisphosphate. ATP + 1-Diphosinositol pentakisphosphate <=> ADP + 1D-myo-Inositol 1,5-bis(diphosphate) 2,3,4,6-tetrakisphosphate (R10548, EC 2.7.4.21). Catalysed by inositol-hexakisphosphate 5-kinase: 121426739.
  Phytic acid => 5-PP-InsP5. ATP + Phytic acid <=> ADP + 5-PP-InsP5 (R09087, EC 2.7.4.21). Catalysed by inositol-hexakisphosphate 5-kinase: 121426739.
  5-PP-InsP5 => 1D-myo-Inositol 1,5-bis(diphosphate) 2,3,4,6-tetrakisphosphate. ATP + 5-PP-InsP5 <=> ADP + 1D-myo-Inositol 1,5-bis(diphosphate) 2,3,4,6-tetrakisphosphate (R08964, EC 2.7.4.24). Catalysed by inositol-hexakisphosphate/diphosphoinositol-pentakisphosphate 1-kinase: 121411229.
  1D-myo-Inositol 3,4,5,6-tetrakisphosphate <=> 1D-myo-Inositol 1,3,4,5,6-pentakisphosphate. ATP + 1D-myo-Inositol 3,4,5,6-tetrakisphosphate <=> ADP + 1D-myo-Inositol 1,3,4,5,6-pentakisphosphate (R03479, EC 2.7.1.134). Catalysed by inositol-1,3,4-trisphosphate 5/6-kinase / inositol-tetrakisphosphate 1-kinase: itpk1.
  D-Glucose 6-phosphate <=> 1D-myo-Inositol 3-phosphate (R07324, EC 5.5.1.4). Catalysed by myo-inositol-1-phosphate synthase: isyna1 (121416919).
  1D-chiro-Inositol <=> 1-Keto-D-chiro-inositol. 1D-chiro-Inositol + NAD+ <=> 1-Keto-D-chiro-inositol + NADH + H+ (R09951, EC 1.1.1.369). Catalysed by myo-inositol 2-dehydrogenase / D-chiro-inositol 1-dehydrogenase: 121427261, 121427764.

Modules complete in this genome:
  Inositol phosphate metabolism, Ins(1,3,4,5)P4 => Ins(1,3,4)P3 => myo-inositol (M00131)
  Inositol phosphate metabolism, Ins(1,3,4)P3 => phytate (M00132)
